ecModel_batch_improved (Yeast-Species-GEMs, ec_Schizosaccharomyces_pombe_GEM): Lysine biosynthesis
Organism: Schizosaccharomyces pombe
55 reactions and 15 genes.

1. aspartate kinase (No1)
   ATP + L-aspartate + 1.2237e-06 prot_O60163 -> 4-phospho-L-aspartate + ADP  (cytoplasm)
   Genes: AK_SCHPO

2. aspartate-semialdehyde dehydrogenase (No1)
   4-phospho-L-aspartate + H+ + NADPH + 0.0023148 prot_P78780 -> L-aspartate 4-semialdehyde + NADP(+) + phosphate  (cytoplasm)
   Genes: DHAS_SCHPO

3. homoserine dehydrogenase (NADH) (No1)
   H+ + L-aspartate 4-semialdehyde + NADH + 1.2302e-05 prot_O94671 -> L-homoserine + NAD  (cytoplasm)
   Genes: DHOM_SCHPO

4. homoserine dehydrogenase (NADP) (No1)
   H+ + L-aspartate 4-semialdehyde + NADPH + 1.2302e-05 prot_O94671 -> L-homoserine + NADP(+)  (cytoplasm)
   Genes: DHOM_SCHPO

5. homocitrate synthase (No1)
   2-oxoglutarate [nucleus] + acetyl-CoA [nucleus] + H2O [nucleus] + 5.4116e-05 prot_Q9Y823 [cytoplasm] -> coenzyme A [nucleus] + H+ [nucleus] + homocitrate [nucleus]
   Genes: HOSM_SCHPO

6. homocitrate synthase (No1)
   2-oxoglutarate [mitochondrion] + acetyl-CoA [mitochondrion] + H2O [mitochondrion] + 5.4116e-05 prot_Q9Y823 [cytoplasm] -> coenzyme A [mitochondrion] + H+ [mitochondrion] + homocitrate [mitochondrion]
   Genes: HOSM_SCHPO

7. 2-methylcitrate dehydratase (arm)
   homocitrate -> pmet_r_0027  (mitochondrion)
   Genes: NUP_SCHPO or LYS4_SCHPO

8. 2-methylcitrate dehydratase (No1)
   pmet_r_0027 [mitochondrion] + 0.00011111 prot_O74493 [cytoplasm] -> but-1-ene-1,2,4-tricarboxylic acid [mitochondrion] + H2O [mitochondrion]
   Genes: NUP_SCHPO

9. homoacontinate hydratase (arm)
   but-1-ene-1,2,4-tricarboxylic acid + H2O -> pmet_r_0542  (mitochondrion)
   Genes: ACON2_SCHPO or NUP_SCHPO or LYS4_SCHPO or ACON_SCHPO

10. homoacontinate hydratase (No1)
   0.00037037 prot_Q9P7D4 [cytoplasm] + pmet_r_0542 [mitochondrion] -> homoisocitrate [mitochondrion]
   Genes: ACON2_SCHPO

11. homoisocitrate dehydrogenase (No1)
   homoisocitrate [mitochondrion] + NAD [mitochondrion] + 1.634e-05 prot_O14104 [cytoplasm] -> 2-oxoadipic acid [mitochondrion] + carbon dioxide [mitochondrion] + H+ [mitochondrion] + NADH [mitochondrion]
   Genes: LYS12_SCHPO

12. homoacontinate hydratase (reversible) (arm)
   homoisocitrate -> pmet_r_0542_REV  (mitochondrion)
   Genes: ACON2_SCHPO or NUP_SCHPO or LYS4_SCHPO or ACON_SCHPO

13. homoacontinate hydratase (reversible) (No1)
   0.00019425 prot_Q9P7D4 [cytoplasm] + pmet_r_0542_REV [mitochondrion] -> but-1-ene-1,2,4-tricarboxylic acid [mitochondrion] + H2O [mitochondrion]
   Genes: ACON2_SCHPO

14. 2-methylcitrate dehydratase (reversible) (arm)
   but-1-ene-1,2,4-tricarboxylic acid + H2O -> pmet_r_0027_REV  (mitochondrion)
   Genes: NUP_SCHPO or LYS4_SCHPO

15. 2-methylcitrate dehydratase (reversible) (No1)
   0.00011111 prot_O74493 [cytoplasm] + pmet_r_0027_REV [mitochondrion] -> homocitrate [mitochondrion]
   Genes: NUP_SCHPO

16. 2-methylcitrate dehydratase (reversible) (No2)
   0.00011111 prot_Q9UT74 [cytoplasm] + pmet_r_0027_REV [mitochondrion] -> homocitrate [mitochondrion]
   Genes: LYS4_SCHPO

17. homoacontinate hydratase (reversible) (No2)
   0.00011111 prot_O74493 [cytoplasm] + pmet_r_0542_REV [mitochondrion] -> but-1-ene-1,2,4-tricarboxylic acid [mitochondrion] + H2O [mitochondrion]
   Genes: NUP_SCHPO

18. homoacontinate hydratase (reversible) (No3)
   0.00011111 prot_Q9UT74 [cytoplasm] + pmet_r_0542_REV [mitochondrion] -> but-1-ene-1,2,4-tricarboxylic acid [mitochondrion] + H2O [mitochondrion]
   Genes: LYS4_SCHPO

19. homoacontinate hydratase (reversible) (No4)
   2.4331e-06 prot_O13966 [cytoplasm] + pmet_r_0542_REV [mitochondrion] -> but-1-ene-1,2,4-tricarboxylic acid [mitochondrion] + H2O [mitochondrion]
   Genes: ACON_SCHPO

20. homoacontinate hydratase (No2)
   0.00011111 prot_O74493 [cytoplasm] + pmet_r_0542 [mitochondrion] -> homoisocitrate [mitochondrion]
   Genes: NUP_SCHPO

21. homoacontinate hydratase (No3)
   0.00011111 prot_Q9UT74 [cytoplasm] + pmet_r_0542 [mitochondrion] -> homoisocitrate [mitochondrion]
   Genes: LYS4_SCHPO

22. homoacontinate hydratase (No4)
   2.4331e-06 prot_O13966 [cytoplasm] + pmet_r_0542 [mitochondrion] -> homoisocitrate [mitochondrion]
   Genes: ACON_SCHPO

23. 2-methylcitrate dehydratase (No2)
   pmet_r_0027 [mitochondrion] + 0.00011111 prot_Q9UT74 [cytoplasm] -> but-1-ene-1,2,4-tricarboxylic acid [mitochondrion] + H2O [mitochondrion]
   Genes: LYS4_SCHPO

24. 2-aminoadipate transaminase (arm)
   2-oxoadipic acid + L-glutamate -> pmet_r_0018  (cytoplasm)
   Genes: YDT4_SCHPO or AATR2_SCHPO or AATR3_SCHPO or AATR1_SCHPO

25. 2-aminoadipate transaminase (No1)
   pmet_r_0018 + 1.917e-06 prot_O14209 -> 2-oxoglutarate + L-2-aminoadipate  (cytoplasm)
   Genes: YDT4_SCHPO

26. phenylalanine transaminase (arm)
   2-oxoglutarate + L-phenylalanine -> pmet_r_0851  (cytoplasm)
   Genes: AATR2_SCHPO or AATR3_SCHPO or AATR1_SCHPO

27. phenylalanine transaminase (No1)
   1.0823e-05 prot_O94570 + pmet_r_0851 -> keto-phenylpyruvate + L-glutamate  (cytoplasm)
   Genes: AATR2_SCHPO

28. phenylalanine transaminase (reversible) (arm)
   keto-phenylpyruvate + L-glutamate -> pmet_r_0851_REV  (cytoplasm)
   Genes: AATR2_SCHPO or AATR3_SCHPO or AATR1_SCHPO

29. phenylalanine transaminase (reversible) (No1)
   1.0823e-05 prot_O94570 + pmet_r_0851_REV -> 2-oxoglutarate + L-phenylalanine  (cytoplasm)
   Genes: AATR2_SCHPO

30. tryptophan transaminase (arm)
   2-oxoglutarate + L-tryptophan -> pmet_r_1056  (cytoplasm)
   Genes: AATR2_SCHPO or AATR3_SCHPO or AATR1_SCHPO

31. tryptophan transaminase (No1)
   1.0823e-05 prot_O94570 + pmet_r_1056 -> indole-3-pyruvate + L-glutamate  (cytoplasm)
   Genes: AATR2_SCHPO

32. saccharopine dehydrogenase (NADP, L-glutamate forming) (No1)
   H+ + L-allysine + L-glutamate + NADPH + 8.4748e-07 prot_O59711 -> H2O + L-saccharopine + NADP(+)  (cytoplasm)
   Genes: LYS9_SCHPO

33. saccharopine dehydrogenase (NAD, L-lysine forming) (No1)
   H2O + L-saccharopine + NAD + 1.4775e-05 prot_Q09694 -> 2-oxoglutarate + H+ + L-lysine + NADH  (cytoplasm)
   Genes: LYS1_SCHPO

34. 2-aminoadipate transaminase (reversible) (arm)
   2-oxoglutarate + L-2-aminoadipate -> pmet_r_0018_REV  (cytoplasm)
   Genes: YDT4_SCHPO or AATR2_SCHPO or AATR3_SCHPO or AATR1_SCHPO

35. 2-aminoadipate transaminase (reversible) (No1)
   4.5612e-05 prot_O14209 + pmet_r_0018_REV -> 2-oxoadipic acid + L-glutamate  (cytoplasm)
   Genes: YDT4_SCHPO

36. tyrosine transaminase (arm)
   3-(4-hydroxyphenyl)pyruvate + L-glutamate -> pmet_r_1063  (cytoplasm)
   Genes: AATR2_SCHPO or AATR3_SCHPO or AATR1_SCHPO

37. tyrosine transaminase (No1)
   1.0823e-05 prot_O94570 + pmet_r_1063 -> 2-oxoglutarate + L-tyrosine  (cytoplasm)
   Genes: AATR2_SCHPO

38. tyrosine transaminase (reversible) (arm)
   2-oxoglutarate + L-tyrosine -> pmet_r_1063_REV  (cytoplasm)
   Genes: AATR2_SCHPO or AATR3_SCHPO or AATR1_SCHPO

39. tyrosine transaminase (reversible) (No1)
   1.0823e-05 prot_O94570 + pmet_r_1063_REV -> 3-(4-hydroxyphenyl)pyruvate + L-glutamate  (cytoplasm)
   Genes: AATR2_SCHPO

40. tyrosine transaminase (reversible) (No2)
   1.0823e-05 prot_Q9Y7S6 + pmet_r_1063_REV -> 3-(4-hydroxyphenyl)pyruvate + L-glutamate  (cytoplasm)
   Genes: AATR3_SCHPO

41. tyrosine transaminase (reversible) (No3)
   1.0823e-05 prot_O14192 + pmet_r_1063_REV -> 3-(4-hydroxyphenyl)pyruvate + L-glutamate  (cytoplasm)
   Genes: AATR1_SCHPO

42. tyrosine transaminase (No2)
   1.0823e-05 prot_Q9Y7S6 + pmet_r_1063 -> 2-oxoglutarate + L-tyrosine  (cytoplasm)
   Genes: AATR3_SCHPO

43. tyrosine transaminase (No3)
   1.0823e-05 prot_O14192 + pmet_r_1063 -> 2-oxoglutarate + L-tyrosine  (cytoplasm)
   Genes: AATR1_SCHPO

44. 2-aminoadipate transaminase (reversible) (No2)
   1.0823e-05 prot_O94570 + pmet_r_0018_REV -> 2-oxoadipic acid + L-glutamate  (cytoplasm)
   Genes: AATR2_SCHPO

45. 2-aminoadipate transaminase (reversible) (No3)
   1.0823e-05 prot_Q9Y7S6 + pmet_r_0018_REV -> 2-oxoadipic acid + L-glutamate  (cytoplasm)
   Genes: AATR3_SCHPO

46. 2-aminoadipate transaminase (reversible) (No4)
   1.0823e-05 prot_O14192 + pmet_r_0018_REV -> 2-oxoadipic acid + L-glutamate  (cytoplasm)
   Genes: AATR1_SCHPO

47. tryptophan transaminase (No2)
   1.0823e-05 prot_Q9Y7S6 + pmet_r_1056 -> indole-3-pyruvate + L-glutamate  (cytoplasm)
   Genes: AATR3_SCHPO

48. tryptophan transaminase (No3)
   1.0823e-05 prot_O14192 + pmet_r_1056 -> indole-3-pyruvate + L-glutamate  (cytoplasm)
   Genes: AATR1_SCHPO

49. phenylalanine transaminase (reversible) (No2)
   1.0823e-05 prot_Q9Y7S6 + pmet_r_0851_REV -> 2-oxoglutarate + L-phenylalanine  (cytoplasm)
   Genes: AATR3_SCHPO

50. phenylalanine transaminase (reversible) (No3)
   1.0823e-05 prot_O14192 + pmet_r_0851_REV -> 2-oxoglutarate + L-phenylalanine  (cytoplasm)
   Genes: AATR1_SCHPO

51. phenylalanine transaminase (No2)
   1.0823e-05 prot_Q9Y7S6 + pmet_r_0851 -> keto-phenylpyruvate + L-glutamate  (cytoplasm)
   Genes: AATR3_SCHPO

52. phenylalanine transaminase (No3)
   1.0823e-05 prot_O14192 + pmet_r_0851 -> keto-phenylpyruvate + L-glutamate  (cytoplasm)
   Genes: AATR1_SCHPO

53. 2-aminoadipate transaminase (No2)
   pmet_r_0018 + 1.0823e-05 prot_O94570 -> 2-oxoglutarate + L-2-aminoadipate  (cytoplasm)
   Genes: AATR2_SCHPO

54. 2-aminoadipate transaminase (No3)
   pmet_r_0018 + 1.0823e-05 prot_Q9Y7S6 -> 2-oxoglutarate + L-2-aminoadipate  (cytoplasm)
   Genes: AATR3_SCHPO

55. 2-aminoadipate transaminase (No4)
   pmet_r_0018 + 1.0823e-05 prot_O14192 -> 2-oxoglutarate + L-2-aminoadipate  (cytoplasm)
   Genes: AATR1_SCHPO